EMBL GEMs Photobacterium halotolerans DSM 18316: Transport, Outer Membrane Porin (part 1 of 2)
Organism: Photobacterium halotolerans DSM 18316
203 reactions and 11 genes.
The model file names no subsystems; reactions are grouped by the subsystem or pathway that their identifiers have in BiGG, VMH, KEGG or MetaCyc, so a group may be only a fragment of its pathway.

1. (S)-Propane-1,2-diol transport via diffusion (extracellular to periplasm) (12PPDStex)
   (S)-Propane-1,2-diol [extracellular space] <-> (S)-Propane-1,2-diol [periplasm]
   Genes: WP_027252920.1 or WP_051288289.1

2. 23cAMP transport via diffusion (extracellular to periplasm) (23CAMPtex)
   2',3'-Cyclic AMP [extracellular space] <-> 2',3'-Cyclic AMP [periplasm]
   Genes: WP_027252785.1 or WP_027252920.1 or WP_051288289.1

3. 23cCMP transport via diffusion (extracellular to periplasm) (23CCMPtex)
   2',3'-Cyclic CMP [extracellular space] <-> 2',3'-Cyclic CMP [periplasm]
   Genes: WP_027252785.1 or WP_027252920.1 or WP_051288289.1

4. 23cGMP transport via diffusion (extracellular to periplasm) (23CGMPtex)
   2',3'-Cyclic GMP [extracellular space] <-> 2',3'-Cyclic GMP [periplasm]
   Genes: WP_027252785.1 or WP_027252920.1 or WP_051288289.1

5. 23cUMP transport via diffusion (extracellular to periplasm) (23CUMPtex)
   2',3'-Cyclic UMP [extracellular space] <-> 2',3'-Cyclic UMP [periplasm]
   Genes: WP_027252785.1 or WP_027252920.1 or WP_051288289.1

6. Dihydroxyphenylacetaldehyde transport via diffusion (extracellular to periplasm) (34dhpactex)
   3,4-Dihydroxyphenylacetaldehyde [extracellular space] <-> 3,4-Dihydroxyphenylacetaldehyde [periplasm]
   Genes: WP_027252785.1 or WP_027252920.1 or WP_051288289.1

7. 3AMP transport via diffusion (extracellular to periplasm) (3AMPtex)
   3'-AMP [extracellular space] <-> 3'-AMP [periplasm]
   Genes: WP_027252785.1 or WP_027252920.1 or WP_051288289.1

8. 3CMP transport via diffusion (extracellular to periplasm) (3CMPtex)
   3'-cmp [extracellular space] <-> 3'-cmp [periplasm]
   Genes: WP_027252785.1 or WP_027252920.1 or WP_051288289.1

9. 3GMP transport via diffusion (extracellular to periplasm) (3GMPtex)
   3'-GMP [extracellular space] <-> 3'-GMP [periplasm]
   Genes: WP_027252785.1 or WP_027252920.1 or WP_051288289.1

10. LalaDgluMdap (tripeptide) transport via diffusion (extracellular to periplasm) (3PEPTtex)
   L-alanine-D-glutamate-meso-2,6-diaminoheptanedioate [extracellular space] <-> L-alanine-D-glutamate-meso-2,6-diaminoheptanedioate [periplasm]
   Genes: WP_027252785.1 or WP_027252920.1 or WP_051288289.1

11. 3UMP transport via diffusion (extracellular to periplasm) (3UMPtex)
   3'-UMP [extracellular space] <-> 3'-UMP [periplasm]
   Genes: WP_027252785.1 or WP_027252920.1 or WP_051288289.1

12. 4-hydroxyphenylacetaldehyde transport via diffusion (extracellular to periplasm) (4HOXPACDtex)
   4-Hydroxyphenylacetaldehyde [extracellular space] <-> 4-Hydroxyphenylacetaldehyde [periplasm]
   Genes: WP_027252785.1 or WP_027252920.1 or WP_051288289.1

13. LalaDgluMdapDala (pentapeptide) transport via diffusion (extracellular to periplasm) (4PEPTtex)
   L-alanine-D-glutamate-meso-2,6-diaminoheptanedioate-D-alanine [extracellular space] <-> L-alanine-D-glutamate-meso-2,6-diaminoheptanedioate-D-alanine [periplasm]
   Genes: WP_027252785.1 or WP_027252920.1 or WP_051288289.1

14. 4-aminobutyrate transport via diffusion (extracellular to periplasm) (ABUTtex)
   4-Aminobutanoate [extracellular space] <-> 4-Aminobutanoate [periplasm]
   Genes: WP_027252785.1 or WP_027252920.1 or WP_051288289.1

15. Acetaldehyde transport via diffusion (extracellular to periplasm) (ACALDtex)
   Acetaldehyde [extracellular space] <-> Acetaldehyde [periplasm]
   Genes: WP_027252785.1 or WP_027252920.1 or WP_051288289.1

16. N-acetyl-D-galactosamine 1-phosphate transport via diffusion (extracellular to periplasm) (ACGAL1Ptex)
   N-Acetyl-D-galactosamine 1-phosphate [extracellular space] <-> N-Acetyl-D-galactosamine 1-phosphate [periplasm]
   Genes: WP_027252785.1 or WP_027252920.1 or WP_051288289.1

17. N-acetyl-D-glucosamine 1-phosphate transport via diffusion (extracellular to periplasm) (ACGAM1Ptex)
   N-Acetyl-D-glucosamine 1-phosphate [extracellular space] <-> N-Acetyl-D-glucosamine 1-phosphate [periplasm]
   Genes: WP_027252785.1 or WP_027252920.1 or WP_051288289.1

18. N-Acetyl-D-glucosamine transport via diffusion (extracellular to periplasm) (ACGAtex)
   N-Acetyl-D-glucosamine [extracellular space] <-> N-Acetyl-D-glucosamine [periplasm]
   Genes: WP_027252785.1 or WP_027252920.1 or WP_051288289.1

19. O-Acetyl-L-serine transport via diffusion (extracellular to periplasm) (ACSERtex)
   O-Acetyl-L-serine [extracellular space] <-> O-Acetyl-L-serine [periplasm]
   Genes: WP_027252785.1 or WP_027252920.1 or WP_051288289.1

20. Acetate transport via diffusion (extracellular to periplasm) (ACtex)
   Acetate [extracellular space] <-> Acetate [periplasm]
   Genes: WP_027251760.1 or WP_027252785.1 or WP_027252920.1 or WP_051288080.1 or WP_051288289.1

21. Adenine transport via diffusion (extracellular to periplasm) (ADEtex)
   Adenine [extracellular space] <-> Adenine [periplasm]
   Genes: WP_027252785.1 or WP_027252920.1 or WP_051288289.1

22. Agmatine transport via diffusion (extracellular to periplasm) (AGMtex)
   Agmatine [extracellular space] <-> Agmatine [periplasm]
   Genes: WP_027252785.1 or WP_027252920.1 or WP_051288289.1

23. D-alanyl-D-alanine (DalaDala) transport via diffusion (extracellular to periplasm) (ALAALAtex)
   D-Alanyl-D-alanine [extracellular space] <-> D-Alanyl-D-alanine [periplasm]
   Genes: WP_027252785.1 or WP_027252920.1 or WP_051288289.1

24. L-alanine transport via diffusion (extracellular to periplasm) (ALAtex)
   L-Alanine [extracellular space] <-> L-Alanine [periplasm]
   Genes: WP_027252785.1 or WP_027252920.1 or WP_051288289.1

25. AMP transport via diffusion (extracellular to periplasm) (AMPtex)
   AMP [extracellular space] <-> AMP [periplasm]
   Genes: WP_027252785.1 or WP_027252920.1 or WP_051288289.1

26. GlcNAc-anhMurNAc transport via diffusion (extracellular to periplasm) (ANHGMtex)
   N-Acetyl-D-glucosamine(anhydrous)N-Acetylmuramic acid [extracellular space] <-> N-Acetyl-D-glucosamine(anhydrous)N-Acetylmuramic acid [periplasm]
   Genes: WP_027252785.1 or WP_027252920.1 or WP_051288289.1

27. L-arabinose transport via diffusion (extracellular to periplasm) (ARBtex)
   L-Arabinose [extracellular space] <-> L-Arabinose [periplasm]
   Genes: WP_027252785.1 or WP_027252920.1 or WP_051288289.1

28. Arbutin transport via diffusion (extracellular to periplasm) (ARBTtex)
   Arbutin [extracellular space] -> Arbutin [periplasm]
   Genes: WP_027252920.1 or WP_051288289.1

29. L-arginine transport via diffusion (extracellular to periplasm) (ARGtex)
   L-Arginine [extracellular space] <-> L-Arginine [periplasm]
   Genes: WP_027252785.1 or WP_027252920.1 or WP_051288289.1

30. L-asparagine transport via diffusion (extracellular to periplasm) (ASNtex)
   L-Asparagine [extracellular space] <-> L-Asparagine [periplasm]
   Genes: WP_027252785.1 or WP_027252920.1 or WP_051288289.1

31. Arsenite transport via diffusion (extracellular to periplasm) (ASO3tex)
   Arsenite [extracellular space] <-> Arsenite [periplasm]
   Genes: WP_027252785.1 or WP_027252920.1 or WP_051288289.1

32. L-aspartate transport via diffusion (extracellular to periplasm) (ASPtex)
   L-Aspartate [extracellular space] <-> L-Aspartate [periplasm]
   Genes: WP_027252785.1 or WP_027252920.1 or WP_051288289.1

33. Butyrate transport via diffusion (extracellular to periplasm) (BUTtex)
   Butyrate (n-C4:0) [extracellular space] <-> Butyrate (n-C4:0) [periplasm]
   Genes: WP_027251760.1 or WP_027252785.1 or WP_027252920.1 or WP_051288080.1 or WP_051288289.1

34. Calcium (Ca+2) transport via diffusion (extracellular to periplasm) (CA2tex), EC 3.6.3.8
   Calcium [extracellular space] <-> Calcium [periplasm]
   Genes: WP_027251760.1 or WP_027252785.1 or WP_027252920.1 or WP_051288080.1 or WP_051288289.1

35. Cadmium (Cd+2) transport via diffusion (extracellular to periplasm) (CD2tex)
   Cadmium [extracellular space] <-> Cadmium [periplasm]
   Genes: WP_027251760.1 or WP_027252785.1 or WP_027252920.1 or WP_051288080.1 or WP_051288289.1

36. L-Cysteinylglycine transport via diffusion (extracellular to periplasm) (CGLYtex)
   Cys-Gly [extracellular space] <-> Cys-Gly [periplasm]
   Genes: WP_027252785.1 or WP_027252920.1 or WP_051288289.1

37. Choline transport via diffusion (extracellular to periplasm) (CHLtex)
   Choline [extracellular space] <-> Choline [periplasm]
   Genes: WP_027252785.1 or WP_027252920.1 or WP_051288289.1

38. Chitobiose transport via diffusion (extracellular to periplasm) (CHTBStex)
   N,N'-diacetylchitobiose [extracellular space] <-> N,N'-diacetylchitobiose [periplasm]
   Genes: WP_027252920.1 or WP_051288289.1

39. Cellobiose transport transport via diffusion extracellular to periplasm (CLBtex)
   Cellobiose [extracellular space] <-> Cellobiose [periplasm]
   Genes: WP_027250857.1 or WP_027250963.1 or WP_027252920.1 or WP_051288289.1

40. Cellobiose transport via permease (CLBtpp)
   Cellobiose [periplasm] -> Cellobiose [cytosol]

41. Chloride (Cl-1) transport via diffusion (extracellular to periplasm) (CLtex)
   Chloride [extracellular space] <-> Chloride [periplasm]
   Genes: WP_027251760.1 or WP_027252785.1 or WP_027252920.1 or WP_051288080.1 or WP_051288289.1

42. CMP transport via diffusion (extracellular to periplasm) (CMPtex)
   CMP [extracellular space] <-> CMP [periplasm]
   Genes: WP_027252785.1 or WP_027252920.1 or WP_051288289.1

43. Chloramphenicol transport via diffusion (extracellular to periplasm) (CMtex)
   Chloramphenicol [extracellular space] <-> Chloramphenicol [periplasm]
   Genes: WP_027252920.1 or WP_051288289.1

44. CO2 transport via diffusion (extracellular to periplasm) (CO2tex)
   CO2 [extracellular space] <-> CO2 [periplasm]
   Genes: WP_027251760.1 or WP_027252785.1 or WP_027252920.1 or WP_051288080.1 or WP_051288289.1

45. Cobalt (Co+2) transport via diffusion (extracellular to periplasm) (COBALT2tex)
   Co2+ [extracellular space] <-> Co2+ [periplasm]
   Genes: WP_027251760.1 or WP_027252785.1 or WP_027252920.1 or WP_051288080.1 or WP_051288289.1

46. L-carnitine transport via diffusion (extracellular to periplasm) (CRNtex)
   L-Carnitine [extracellular space] <-> L-Carnitine [periplasm]
   Genes: WP_027252785.1 or WP_027252920.1 or WP_051288289.1

47. Copper (Cu+2) transport via diffusion (extracellular to periplasm) (CU2tex)
   Cu2+ [extracellular space] <-> Cu2+ [periplasm]
   Genes: WP_027251760.1 or WP_027252785.1 or WP_027252920.1 or WP_051288080.1 or WP_051288289.1

48. Cyanide transport via diffusion (extracellular to periplasm) (CYANtex)
   Hydrogen cyanide [extracellular space] <-> Hydrogen cyanide [periplasm]
   Genes: WP_027252785.1 or WP_027252920.1 or WP_051288289.1

49. Cyanate transport via diffusion (extracellular to periplasm) (CYNTtex)
   Cyanate [extracellular space] <-> Cyanate [periplasm]
   Genes: WP_027252785.1 or WP_027252920.1 or WP_051288289.1

50. L-cysteine transport via diffusion (extracellular to periplasm) (CYStex)
   L-Cysteine [extracellular space] <-> L-Cysteine [periplasm]
   Genes: WP_027252785.1 or WP_027252920.1 or WP_051288289.1

51. Cytidine transport via diffusion (extracellular to periplasm) (CYTDtex)
   Cytidine [extracellular space] <-> Cytidine [periplasm]
   Genes: WP_027252785.1 or WP_027252920.1 or WP_051288289.1

52. D-Alanine transport via diffusion (extracellular to periplasm) (DALAtex)
   D-Alanine [extracellular space] <-> D-Alanine [periplasm]
   Genes: WP_027252785.1 or WP_027252920.1 or WP_051288289.1

53. DAMP transport via diffusion (extracellular to periplasm) (DAMPtex)
   DAMP [extracellular space] <-> DAMP [periplasm]
   Genes: WP_027252785.1 or WP_027252920.1 or WP_051288289.1

54. 1,5-Diaminopentane transport via diffusion (extracellular to periplasm) (DAPtex)
   1,5-Diaminopentane [extracellular space] <-> 1,5-Diaminopentane [periplasm]
   Genes: WP_027252785.1 or WP_027252920.1 or WP_051288289.1

55. D-arabinose transport via diffusion (extracellular to periplasm) (DARBtex)
   D Arabinose [extracellular space] <-> D Arabinose [periplasm]
   Genes: WP_027250857.1 or WP_027250963.1 or WP_027252920.1 or WP_051288289.1

56. Decanoate transport via diffusion (extracellular to periplasm) (DCAtex)
   Decanoate (n-C10:0) [extracellular space] <-> Decanoate (n-C10:0) [periplasm]
   Genes: WP_027252785.1 or WP_027252920.1 or WP_051288289.1

57. DCMP transport via diffusion (extracellular to periplasm) (DCMPtex)
   DCMP [extracellular space] <-> DCMP [periplasm]
   Genes: WP_027252785.1 or WP_027252920.1 or WP_051288289.1

58. 2-dehydro-3-deoxy-D-gluconate transport via diffusion (extracellular to periplasm) (DDGLCNtex)
   2-Dehydro-3-deoxy-D-gluconate [extracellular space] <-> 2-Dehydro-3-deoxy-D-gluconate [periplasm]
   Genes: WP_027252785.1 or WP_027252920.1 or WP_051288289.1

59. DGMP transport via diffusion (extracellular to periplasm) (DGMPtex)
   DGMP [extracellular space] <-> DGMP [periplasm]
   Genes: WP_027252785.1 or WP_027252920.1 or WP_051288289.1

60. Deoxyguanosine transport via diffusion (extracellular to periplasm) (DGSNtex)
   Deoxyguanosine [extracellular space] <-> Deoxyguanosine [periplasm]
   Genes: WP_027252785.1 or WP_027252920.1 or WP_051288289.1

61. Dihydroxyacetone transport via diffusion (extracellular to periplasm) (DHAtex)
   Dihydroxyacetone [extracellular space] <-> Dihydroxyacetone [periplasm]
   Genes: WP_027252785.1 or WP_027252920.1 or WP_051288289.1

62. DIMP transport via diffusion (extracellular to periplasm) (DIMPtex)
   DIMP [extracellular space] <-> DIMP [periplasm]
   Genes: WP_027252785.1 or WP_027252920.1 or WP_051288289.1

63. Deoxyinosine transport via diffusion (extracellular to periplasm) (DINStex)
   Deoxyinosine [extracellular space] <-> Deoxyinosine [periplasm]
   Genes: WP_027252785.1 or WP_027252920.1 or WP_051288289.1

64. D-lactate transport via diffusion (extracellular to periplasm) (D_LACtex)
   D-Lactate [extracellular space] <-> D-Lactate [periplasm]
   Genes: WP_027252785.1 or WP_027252920.1 or WP_051288289.1

65. Dimethyl sulfoxide transport via diffusion (extracellular to periplasm) (DMSOtex)
   Dimethyl sulfoxide [extracellular space] <-> Dimethyl sulfoxide [periplasm]
   Genes: WP_027252785.1 or WP_027252920.1 or WP_051288289.1

66. Dimethyl sulfide transport via diffusion (extracellular to periplasm) (DMStex)
   Dimethyl sulfide [extracellular space] <-> Dimethyl sulfide [periplasm]
   Genes: WP_027252785.1 or WP_027252920.1 or WP_051288289.1

67. Dopamine transport via diffusion (extracellular to periplasm) (DOPAtex)
   Dopamine [extracellular space] <-> Dopamine [periplasm]
   Genes: WP_027252785.1 or WP_027252920.1 or WP_051288289.1

68. Doxorubicin transport via diffusion (extracellular to periplasm) (DOXRBCNtex)
   Doxorubicin [extracellular space] <-> Doxorubicin [periplasm]
   Genes: WP_027252920.1 or WP_051288289.1

69. D-serine transport via diffusion (extracellular to periplasm) (DSERtex)
   D-Serine [extracellular space] <-> D-Serine [periplasm]
   Genes: WP_027252785.1 or WP_027252920.1 or WP_051288289.1

70. DTMP transport via diffusion (extracellular to periplasm) (DTMPtex)
   DTMP [extracellular space] <-> DTMP [periplasm]
   Genes: WP_027252785.1 or WP_027252920.1 or WP_051288289.1

71. DUMP transport via diffusion (extracellular to periplasm) (DUMPtex)
   DUMP [extracellular space] <-> DUMP [periplasm]
   Genes: WP_027252785.1 or WP_027252920.1 or WP_051288289.1

72. Ethanolamine transport via diffusion (extracellular) (ETHAtex)
   Ethanolamine [extracellular space] <-> Ethanolamine [periplasm]
   Genes: WP_027252785.1 or WP_027252920.1 or WP_051288289.1

73. Ethanol transport via diffusion (extracellular to periplasm) (ETOHtex)
   Ethanol [extracellular space] <-> Ethanol [periplasm]
   Genes: WP_027251760.1 or WP_027252785.1 or WP_027252920.1 or WP_051288080.1 or WP_051288289.1

74. Formaldehyde transport via diffusion (extracellular to periplasm) (FALDtex)
   Formaldehyde [extracellular space] <-> Formaldehyde [periplasm]
   Genes: WP_027252785.1 or WP_027252920.1 or WP_051288289.1

75. Iron (II) transport via diffusion (extracellular to periplasm) (FE2tex)
   Fe2+ [extracellular space] <-> Fe2+ [periplasm]
   Genes: WP_027251760.1 or WP_027252785.1 or WP_027252920.1 or WP_051288080.1 or WP_051288289.1

76. Iron (III) transport via diffusion (extracellular to periplasm) (FE3tex)
   Fe3+ [extracellular space] <-> Fe3+ [periplasm]
   Genes: WP_027251760.1 or WP_027252785.1 or WP_027252920.1 or WP_051288080.1 or WP_051288289.1

77. Formamide transport via diffusion extracellular to periplasm (FOAMtex)
   Formamide [extracellular space] <-> Formamide [periplasm]
   Genes: WP_027250963.1 or WP_027252920.1 or WP_051288289.1

78. Formate transport via diffusion (extracellular to periplasm) (FORtex)
   Formate [extracellular space] <-> Formate [periplasm]
   Genes: WP_027251760.1 or WP_027252785.1 or WP_027252920.1 or WP_051288080.1 or WP_051288289.1

79. D-fructose transport via diffusion (extracellular to periplasm) (FRUtex)
   D-Fructose [extracellular space] <-> D-Fructose [periplasm]
   Genes: WP_027252785.1 or WP_027252920.1 or WP_051288289.1

80. Fumarate transport via diffusion (extracellular to periplasm) (FUMtex)
   Fumarate [extracellular space] <-> Fumarate [periplasm]
   Genes: WP_027252785.1 or WP_027252920.1 or WP_051288289.1

81. Fusidic acid transport via diffusion (extracellular to periplasm) (FUSAtex)
   Fusidic acid [extracellular space] <-> Fusidic acid [periplasm]
   Genes: WP_027252920.1 or WP_051288289.1

82. D-glucose 1-phosphate transport via diffusion (G1Ptex)
   D-Glucose 1-phosphate [extracellular space] <-> D-Glucose 1-phosphate [periplasm]
   Genes: WP_027252785.1 or WP_027252920.1 or WP_051288289.1

83. Glycero-3-phosphocholine transport via diffusion (extracellular to periplasm) (G3PCtex)
   Sn-Glycero-3-phosphocholine [extracellular space] <-> Sn-Glycero-3-phosphocholine [periplasm]
   Genes: WP_027252785.1 or WP_027252920.1 or WP_051288289.1

84. Glycero-3-phosphoethanolamine transport via diffusion (extracellular to periplasm) (G3PEtex)
   Sn-Glycero-3-phosphoethanolamine [extracellular space] <-> Sn-Glycero-3-phosphoethanolamine [periplasm]
   Genes: WP_027252785.1 or WP_027252920.1 or WP_051288289.1

85. Glycerophoglycerol transport via diffusion (extracellular to periplasm) (G3PGtex)
   Glycerophosphoglycerol [extracellular space] <-> Glycerophosphoglycerol [periplasm]
   Genes: WP_027252785.1 or WP_027252920.1 or WP_051288289.1

86. Glycero-3-phospho-1-inositol transport via diffusion (extracellular to periplasm) (G3PItex)
   Sn-Glycero-3-phospho-1-inositol [extracellular space] <-> Sn-Glycero-3-phospho-1-inositol [periplasm]
   Genes: WP_027252785.1 or WP_027252920.1 or WP_051288289.1

87. Glycerophosphserine transport via diffusion (extracellular to periplasm) (G3PStex)
   Glycerophosphoserine [extracellular space] <-> Glycerophosphoserine [periplasm]
   Genes: WP_027252785.1 or WP_027252920.1 or WP_051288289.1

88. D-galactose 1-phosphate transport via diffusion (extracellular to periplasm) (GAL1Ptex)
   Alpha-D-Galactose 1-phosphate [extracellular space] <-> Alpha-D-Galactose 1-phosphate [periplasm]
   Genes: WP_027252785.1 or WP_027252920.1 or WP_051288289.1

89. Beta D-galactose transport via diffusion (extracellular to periplasm) (GALBDtex)
   Beta D-Galactose [extracellular space] <-> Beta D-Galactose [periplasm]
   Genes: WP_027252785.1 or WP_027252920.1 or WP_051288289.1

90. D-galactose transport via diffusion (extracellular to periplasm) (GALtex)
   D-Galactose [extracellular space] <-> D-Galactose [periplasm]
   Genes: WP_027252785.1 or WP_027252920.1 or WP_051288289.1

91. Galactitol transport via diffusion (extracellular to periplasm) (GALTtex)
   Galactitol [extracellular space] <-> Galactitol [periplasm]
   Genes: WP_027252785.1 or WP_027252920.1 or WP_051288289.1

92. GDP transport via diffusion (extracellular to periplasm) (GDPtex)
   GDP [extracellular space] <-> GDP [periplasm]
   Genes: WP_027252785.1 or WP_027252920.1 or WP_051288289.1

93. D-gluconate transport via diffusion (extracellular to periplasm) (GLCNtex)
   D-Gluconate [extracellular space] <-> D-Gluconate [periplasm]
   Genes: WP_027252785.1 or WP_027252920.1 or WP_051288289.1

94. Glucose transport via diffusion (extracellular to periplasm) (GLCtex)
   D-Glucose [extracellular space] <-> D-Glucose [periplasm]
   Genes: WP_027251581.1 or WP_027252785.1 or WP_027252920.1 or WP_051288289.1

95. D-glucuronate 1-phosphate transport via diffusion (extracellular to periplasm) (GLCUR1Ptex)
   D-Glucuronate 1-phosphate [extracellular space] <-> D-Glucuronate 1-phosphate [periplasm]
   Genes: WP_027252785.1 or WP_027252920.1 or WP_051288289.1

96. D-glucuronat transport via diffusion (extracellular to periplasm) (GLCURtex)
   D-Glucuronate [extracellular space] <-> D-Glucuronate [periplasm]
   Genes: WP_027251760.1 or WP_027252785.1 or WP_027252920.1 or WP_051288080.1 or WP_051288289.1

97. L-glutamine transport via diffusion (extracellular to periplasm) (GLNtex)
   L-Glutamine [extracellular space] <-> L-Glutamine [periplasm]
   Genes: WP_027252785.1 or WP_027252920.1 or WP_051288289.1

98. L-glutamate transport via diffusion (extracellular to periplasm) (GLUtex)
   L-Glutamate [extracellular space] <-> L-Glutamate [periplasm]
   Genes: WP_027252785.1 or WP_027252920.1 or WP_051288289.1

99. Glyceraldehyde transport via diffusion (extracellular to periplasm) (GLYALDtex)
   D-Glyceraldehyde [extracellular space] <-> D-Glyceraldehyde [periplasm]
   Genes: WP_027252785.1 or WP_027252920.1 or WP_051288289.1

100. Glycine betaine transport via diffusion (extracellular to periplasm) (GLYBtex)
   Glycine betaine [extracellular space] <-> Glycine betaine [periplasm]
   Genes: WP_027252785.1 or WP_027252920.1 or WP_051288289.1

101. Glycerol-2-phosphate transport via diffusion (extracellular to periplasm) (GLYC2Ptex)
   Glycerol 2-phosphate [extracellular space] <-> Glycerol 2-phosphate [periplasm]
   Genes: WP_027252785.1 or WP_027252920.1 or WP_051288289.1